Organism: Olleya namhaensis. Proteins placed by automatic annotation (unreviewed entries).

Member: N-acetylmuramic acid 6-phosphate etherase (EC 4.2.1.126). Genes: murQ (SAMN05443431_11333, A0A1I3T086)
  N-acetyl-D-muramate 6-phosphate + H2O = N-acetyl-D-glucosamine 6-phosphate + (R)-lactate [RHEA:26410]

Pathway: N-acetylmuramate degradation (amino-sugar metabolism) in Olleya namhaensis.
